UDP-N-acetyl-alpha-D-glucosamine biosynthesis in Paracandidimonas soli

Class: Nucleotide-sugar biosynthesis. Proteins placed by automatic annotation (unreviewed entries).

Sub-pathway: UDP-N-acetyl-alpha-D-glucosamine from N-acetyl-alpha-D-glucosamine 1-phosphate
Step 1 of 1: UDP-N-acetylglucosamine diphosphorylase (EC 2.7.7.23); glucosamine-1-phosphate N-acetyltransferase (EC 2.3.1.157). Genes: glmU (EV686_101250, A0A4R3VFK9)
  N-acetyl-alpha-D-glucosamine 1-phosphate + UTP + H(+) = UDP-N-acetyl-alpha-D-glucosamine + diphosphate [RHEA:13509]
  alpha-D-glucosamine 1-phosphate + acetyl-CoA = N-acetyl-alpha-D-glucosamine 1-phosphate + CoA + H(+) [RHEA:13725]
